One subsystem of EMBL GEMs Flavobacterium aquatile LMG 4008, a genome-scale metabolic model of Flavobacterium aquatile LMG 4008: 6 reactions and 2 genes.
The model file names no subsystems; reactions are grouped by the subsystem or pathway that their identifiers have in BiGG, VMH, KEGG or MetaCyc, so a group may be only a fragment of its pathway.

1. 4-hydroxybenzoate--coenzyme A ligase, EC 6.2.1.27
   4-Hydroxybenzoate + ATP + Coenzyme A → AMP + Diphosphate + 4 hydroxybenoyl CoA  (cytosol)
   Genes: WP_035127364.1

2. Succinyl:4-hydroxybenzoate CoA transferase
   4-Hydroxybenzoate + Succinyl-CoA ⇌ Succinate + 4 hydroxybenoyl CoA  (cytosol)
   Genes: WP_035123306.1

3. Succinyl:benzoate CoA transferase
   4 H+ + Succinyl-CoA + Benzoate ⇌ Succinate + Benzoyl-CoA  (cytosol)
   Genes: WP_035123306.1

4. Benzyl alcohol dehydrogenase, EC 1.1.1.90
   Nicotinamide adenine dinucleotide + Benzyl alcohol ⇌ H+ + Nicotinamide adenine dinucleotide - reduced + Benzaldehyde  (cytosol)

5. Benzaldehyde dehydrogenase, EC 1.2.1.29
   H2O + Nicotinamide adenine dinucleotide + Benzaldehyde → 2 H+ + Nicotinamide adenine dinucleotide - reduced + Benzoate  (cytosol)

6. Benzoate CoA ligase, EC 6.2.1.25
   ATP + Coenzyme A + 4 H+ + Benzoate → AMP + Diphosphate + Benzoyl-CoA  (cytosol)
   Genes: WP_035127364.1

Subsystem: Aromatic Compound degradation